S-adenosylmethioninamine biosynthesis in Paecilomyces variotii No. 5

Class: Amine and polyamine biosynthesis. Proteins placed by automatic annotation (unreviewed entries).

Other members. Genes: PVAR5_5535 (V5I233)
